A KEGG organism pathway
Organism: Leptotrichia wadei (Prokaryotes > Bacteria > Fusobacteriota > Leptotrichia)
Projected from a reference pathway through KEGG orthologs, so not all of it need apply to this organism.

Reactions
- L-Glutamate <=> Ammonia + 2-Oxoglutarate. L-Glutamate + NAD+ + H2O <=> 2-Oxoglutarate + Ammonia + NADH + H+ (R00243, EC 1.4.1.2). Catalysed by glutamate dehydrogenase: JCM16777_0300.
- L-Glutamate <=> Ammonia + 2-Oxoglutarate. L-Glutamate + NADP+ + H2O <=> 2-Oxoglutarate + Ammonia + NADPH + H+ (R00248, EC 1.4.1.13). Catalysed by glutamate synthase (NADPH) large chain: JCM16777_0638; glutamate synthase (NADPH) small chain: JCM16777_0639.
- L-Glutamine + 2-Oxoglutarate => L-Glutamate. 2 L-Glutamate + NADP+ <=> L-Glutamine + 2-Oxoglutarate + NADPH + H+ (R00114, EC 1.4.1.13). Catalysed by glutamate synthase (NADPH) large chain: JCM16777_0638; glutamate synthase (NADPH) small chain: JCM16777_0639.
- L-Glutamate => L-Glutamine. ATP + L-Glutamate + Ammonia <=> ADP + Orthophosphate + L-Glutamine (R00253, EC 6.3.1.2). Catalysed by glutamine synthetase: JCM16777_0637.
- L-Glutamine => Ammonia + L-Glutamate. L-Glutamine + H2O <=> L-Glutamate + Ammonia (R00256, EC 6.3.5.5). Catalysed by carbamoyl-phosphate synthase large subunit: carB (JCM16777_0891); carbamoyl-phosphate synthase small subunit: JCM16777_0890.
- L-Glutamine => Carbamoyl phosphate. 2 ATP + L-Glutamine + HCO3- + H2O <=> 2 ADP + Orthophosphate + L-Glutamate + Carbamoyl phosphate (R00575, EC 6.3.5.5). Catalysed by carbamoyl-phosphate synthase large subunit: carB; carbamoyl-phosphate synthase small subunit: JCM16777_0890.
- L-Glutamine => D-Glucosamine 6-phosphate. L-Glutamine + D-Fructose 6-phosphate <=> L-Glutamate + D-Glucosamine 6-phosphate (R00768, EC 2.6.1.16). Catalysed by glutamine---fructose-6-phosphate transaminase (isomerizing): glmS (JCM16777_1977).
- L-Glutamine => 5-Phosphoribosylamine. 5-Phosphoribosylamine + Diphosphate + L-Glutamate <=> L-Glutamine + 5-Phospho-alpha-D-ribose 1-diphosphate + H2O (R01072, EC 2.4.2.14). Catalysed by amidophosphoribosyltransferase: purF (JCM16777_1256).
- L-Aspartate <=> Oxaloacetate. L-Aspartate + 2-Oxoglutarate <=> Oxaloacetate + L-Glutamate (R00355, EC 2.6.1.1). Catalysed by aspartate aminotransferase: aspC (JCM16777_1036).
- L-Aspartate => Oxaloacetate. L-Aspartate + H2O + Oxygen <=> Oxaloacetate + Ammonia + Hydrogen peroxide (R00357, EC 1.4.3.16). Catalysed by L-aspartate oxidase: nadB (JCM16777_1964).
- L-Aspartate => L-Asparagine. ATP + L-Aspartate + Ammonia <=> AMP + Diphosphate + L-Asparagine (R00483, EC 6.3.1.1). Catalysed by aspartate--ammonia ligase: JCM16777_0426.
- L-Aspartate <=> D-Aspartate (R00491, EC 5.1.1.13). Catalysed by aspartate racemase: JCM16777_0494.
- L-Aspartate => N6-(1,2-Dicarboxyethyl)-AMP. GTP + IMP + L-Aspartate <=> GDP + Orthophosphate + N6-(1,2-Dicarboxyethyl)-AMP (R01135, EC 6.3.4.4). Catalysed by adenylosuccinate synthase: purA (JCM16777_1460).
- N6-(1,2-Dicarboxyethyl)-AMP => Fumarate. N6-(1,2-Dicarboxyethyl)-AMP <=> Fumarate + AMP (R01083, EC 4.3.2.2). Catalysed by adenylosuccinate lyase: purB (JCM16777_1464).
- L-Aspartate => N-Carbamoyl-L-aspartate. Carbamoyl phosphate + L-Aspartate <=> Orthophosphate + N-Carbamoyl-L-aspartate (R01397, EC 2.1.3.2). Catalysed by aspartate carbamoyltransferase catalytic subunit: JCM16777_0699; aspartate carbamoyltransferase regulatory subunit: JCM16777_0700.
- L-Aspartate => N-(L-Arginino)succinate. ATP + L-Citrulline + L-Aspartate <=> AMP + Diphosphate + N-(L-Arginino)succinate (R01954, EC 6.3.4.5). Catalysed by argininosuccinate synthase: argG (JCM16777_1638).
- N-(L-Arginino)succinate => Fumarate. N-(L-Arginino)succinate <=> Fumarate + L-Arginine (R01086, EC 4.3.2.1). Catalysed by argininosuccinate lyase: JCM16777_0894.

Compounds on the reference map, across all species
Ammonia; Pyruvate; L-Glutamate; 2-Oxoglutarate; Oxaloacetate; L-Alanine; Succinate; L-Aspartate; L-Glutamine; Fumarate; L-Asparagine; Citrate; Carbamoyl phosphate; Succinate semialdehyde; 4-Aminobutanoate; D-Glucosamine 6-phosphate; D-Aspartate; N-Carbamoyl-L-aspartate; 2-Oxoglutaramate; N-Acetyl-L-aspartate; 2-Oxosuccinamate; 5-Phosphoribosylamine; N-(L-Arginino)succinate; N6-(1,2-Dicarboxyethyl)-AMP; (S)-1-Pyrroline-5-carboxylate; N-Acetylaspartylglutamate; beta-Citryl-L-glutamate; N-Acetylaspartylglutamylglutamate

This pathway is Alanine, aspartate and glutamate metabolism - Leptotrichia wadei.
KEGG pathway lwd00250
Class: Metabolism > Amino acid metabolism

Related pathways
- Glycolysis / Gluconeogenesis; Citrate cycle (TCA cycle); Arginine biosynthesis; Purine metabolism; Pyrimidine metabolism; Glycine, serine and threonine metabolism; Monobactam biosynthesis; Lysine biosynthesis; Arginine and proline metabolism; Histidine metabolism; Cyanoamino acid metabolism; D-Amino acid metabolism; Glutathione metabolism; Amino sugar and nucleotide sugar metabolism; Pyruvate metabolism; Glyoxylate and dicarboxylate metabolism; Butanoate metabolism; C5-Branched dibasic acid metabolism; Nicotinate and nicotinamide metabolism; Pantothenate and CoA biosynthesis; Porphyrin metabolism; Nitrogen metabolism
